TCA cycle in Legionella clemsonensis CDC D5610
Subsystem of EMBL GEMs Legionella clemsonensis CDC D5610, a genome-scale metabolic model of Legionella clemsonensis CDC D5610. It holds 4 reactions and 3 genes.
The model file names no subsystems; reactions are grouped by the subsystem or pathway that their identifiers have in BiGG, VMH, KEGG or MetaCyc, so a group may be only a fragment of its pathway.

1. 2-oxoglutarate synthase (rev) (OOR3r), EC 1.2.7.3
   2-Oxoglutarate + CoA + H+ + Oxidized ferredoxin => CO2 + Succinyl-CoA + Reduced ferredoxin  (cytosol)

2. Pyruvate carboxylase (PC), EC 6.4.1.1
   ATP + Bicarbonate + Pyruvate => ADP + H+ + Oxaloacetate + Phosphate  (cytosol)
   Genes: WP_094090004.1

3. Pyruvate dehydrogenase (dihydrolipoamide dehydrogenase) reversible (PDHcr), EC 1.8.1.4
   NAD+ + Dihydrolipoamide => H+ + NADH + Lipoamide  (cytosol)
   Genes: WP_094090275.1

4. Oxoglutarate dehydrogenase (lipoamide) (AKGDa), EC 1.2.4.2
   2-Oxoglutarate + H+ + Lipoamide <=> CO2 + S Succinyldihydrolipoamide  (cytosol)
   Genes: WP_094090025.1